# Protein modification > cysteine disulfide formation > chloroplast > thiol-disulfide oxidoreductase (LTO1)

Organism: Selaginella moellendorffii
Source: MapMan bin assignment (PLAZA 5.0)

Genes assigned to this bin (1):
- SMO119G0150

Identifier: 18.12.2.1
Parent bin: Protein modification > cysteine disulfide formation > chloroplast
